One subsystem of AGORA2 Faecalibacterium prausnitzii ERR1022279, a genome-scale metabolic model of Faecalibacterium prausnitzii ERR1022279, version 2.01: 10 reactions and 7 genes.

- D-ribulose 5-phosphate(2-) -> 3,4-dihydroxy-2-butanone 4-phosphate + Formate + H+ in the cytosol. 3,4-Dihydroxy-2-butanone-4-phosphate synthase (EC 4.1.99.12), encoded by ERR1022279.contigs.RAST.CDS.1614 and ERR1022279.contigs.RAST.CDS.1614. MetaNetX MNXR26412.
- 4-(1-D-Ribitylamino)-5-aminouracil + 3,4-dihydroxy-2-butanone 4-phosphate -> 6,7-Dimethyl-8-(1-D-ribityl)lumazine + 2 H2O + phosphate in the cytosol. riboflavin synthase (EC 2.5.1.9), encoded by ERR1022279.contigs.RAST.CDS.1613. MetaNetX MNXR82301.
- 2 6,7-Dimethyl-8-(1-D-ribityl)lumazine -> 4-(1-D-Ribitylamino)-5-aminouracil + Riboflavin in the cytosol. riboflavin synthase (EC 2.5.1.9), encoded by ERR1022279.contigs.RAST.CDS.1615. MetaNetX MNXR84099.
- ATP + Riboflavin -> ADP + FMN + H+ in the cytosol. Riboflavin Kinase (EC 2.7.1.26), encoded by ERR1022279.contigs.RAST.CDS.1238 and ERR1022279.contigs.RAST.CDS.1238. KEGG R00549; MetaNetX MNXR103429.
- ATP + FMN + H+ -> FAD + Diphosphate in the cytosol. FMN Adenylyltransferase (EC 2.7.7.2), encoded by ERR1022279.contigs.RAST.CDS.1238 and ERR1022279.contigs.RAST.CDS.1238. Rhea 17240; KEGG R00161; MetaNetX MNXR95501.
- GTP + 3 H2O -> 2,5-Diamino-6-hydroxy-4-(5-phosphoribosylamino)-pyrimidine + Formate + 2 H+ + Diphosphate in the cytosol. GTP cyclohydrolase II (EC 3.5.4.25), encoded by ERR1022279.contigs.RAST.CDS.1614. MetaNetX MNXR2835.
- 2,5-Diamino-6-hydroxy-4-(5-phosphoribosylamino)-pyrimidine + H2O + H+ -> 5-Amino-6-(5-phosphoribosylamino)uracil + Ammonium in the cytosol. diaminohydroxyphosphoribosylaminopyrimidine deaminase (EC 3.5.4.26), encoded by ERR1022279.contigs.RAST.CDS.1616 and ERR1022279.contigs.RAST.CDS.1616. MetaNetX MNXR82287.
- 5-Amino-6-(5-phosphoribosylamino)uracil + H+ + NADPH -> 5-Amino-6-(5-phosphoribitylamino)uracil + NADP+ in the cytosol. 5-amino-6-(5-phosphoribosylamino)uracil reductase (EC 1.1.1.193), encoded by ERR1022279.contigs.RAST.CDS.1616. MetaNetX MNXR745.
- ATP + GTP -> AMP + Guanosine 3-diphosphate 5-triphosphate + H+ in the cytosol. GTP diphosphokinase (EC 2.7.6.5), encoded by ERR1022279.contigs.RAST.CDS.1273. MetaNetX MNXR69192.
- H2O + NMN -> phosphate + N-Ribosylnicotinamide in the cytosol. 5-Nucleotidase (dTMP) (EC 3.1.3.35, 3.1.3.5, 3.1.3.89), encoded by ERR1022279.contigs.RAST.CDS.2560. MetaNetX MNXR15016.

Genes: ERR1022279.contigs.RAST.CDS.1616, ERR1022279.contigs.RAST.CDS.1614, ERR1022279.contigs.RAST.CDS.1238, ERR1022279.contigs.RAST.CDS.1273, ERR1022279.contigs.RAST.CDS.2560, ERR1022279.contigs.RAST.CDS.1613, ERR1022279.contigs.RAST.CDS.1615

Subsystem: Vitamin B2 metabolism